Citric acid cycle in Proteus vulgaris FDAARGOS 366
Subsystem of AGORA2 Proteus vulgaris FDAARGOS 366, a genome-scale metabolic model of Proteus vulgaris FDAARGOS 366, version 2.01. It holds 18 reactions and 20 genes.
Reactions are grouped by the subsystem they have in other AGORA2 strains.

reaction | equation | compartment | EC | gene rule | PMID
ACONTa: aconitase (half-reaction A, Citrate hydro-lyase) | Citrate <-> cis-Aconitate + Water | cytoplasm | 4.2.1.3 | Proteus_vulgaris_FDAARGOS_366__.RAST.CDS.1751 or (unknown gene and Proteus_vulgaris_FDAARGOS_366__.RAST.CDS.2631) | -
ACONTb: aconitase (half-reaction B, Isocitrate hydro-lyase) | cis-Aconitate + Water <-> Isocitrate | cytoplasm | 4.2.1.3 | Proteus_vulgaris_FDAARGOS_366__.RAST.CDS.1751 or (unknown gene and Proteus_vulgaris_FDAARGOS_366__.RAST.CDS.2631) | -
ICL: Isocitrate lyase | Isocitrate -> glyoxylate + Succinate | cytoplasm | 4.1.3.1 | Proteus_vulgaris_FDAARGOS_366__.RAST.CDS.1141 | -
SUCD1: succinate dehydrogenase | Flavin adenine dinucleotide oxidized + Succinate <-> Flavin adenine dinucleotide reduced + Fumarate | cytoplasm | 1.3.5.2 | Proteus_vulgaris_FDAARGOS_366__.RAST.CDS.3395 or Proteus_vulgaris_FDAARGOS_366__.RAST.CDS.3394 or (unknown gene and (Proteus_vulgaris_FDAARGOS_366__.RAST.CDS.3393 or Proteus_vulgaris_FDAARGOS_366__.RAST.CDS.388) and (Proteus_vulgaris_FDAARGOS_366__.RAST.CDS.3392 or Proteus_vulgaris_FDAARGOS_366__.RAST.CDS.389)) or Proteus_vulgaris_FDAARGOS_366__.RAST.CDS.391 or Proteus_vulgaris_FDAARGOS_366__.RAST.CDS.390 | -
FRD2: fumarate reductase | Fumarate + Menaquinol 8 -> Menaquinone 8 + Succinate | cytoplasm | 1.3.99.1 | Proteus_vulgaris_FDAARGOS_366__.RAST.CDS.3393 or Proteus_vulgaris_FDAARGOS_366__.RAST.CDS.388 or unknown genes and Proteus_vulgaris_FDAARGOS_366__.RAST.CDS.3394 and Proteus_vulgaris_FDAARGOS_366__.RAST.CDS.390 and Proteus_vulgaris_FDAARGOS_366__.RAST.CDS.3395 and Proteus_vulgaris_FDAARGOS_366__.RAST.CDS.391) or ((Proteus_vulgaris_FDAARGOS_366__.RAST.CDS.388 or Proteus_vulgaris_FDAARGOS_366__.RAST.CDS.3393) and (Proteus_vulgaris_FDAARGOS_366__.RAST.CDS.3392 or Proteus_vulgaris_FDAARGOS_366__.RAST.CDS.389)) | -
SUCDi: succinate dehydrogenase (irreversible) | Ubiquinone-8 + Succinate -> Fumarate + Ubiquinol-8 | cytoplasm | 1.3.5.2 | Proteus_vulgaris_FDAARGOS_366__.RAST.CDS.388 or Proteus_vulgaris_FDAARGOS_366__.RAST.CDS.3393 or (Proteus_vulgaris_FDAARGOS_366__.RAST.CDS.3395 and Proteus_vulgaris_FDAARGOS_366__.RAST.CDS.391 and unknown genes and Proteus_vulgaris_FDAARGOS_366__.RAST.CDS.390 and Proteus_vulgaris_FDAARGOS_366__.RAST.CDS.3394) or ((Proteus_vulgaris_FDAARGOS_366__.RAST.CDS.389 or Proteus_vulgaris_FDAARGOS_366__.RAST.CDS.3392) and (Proteus_vulgaris_FDAARGOS_366__.RAST.CDS.388 or Proteus_vulgaris_FDAARGOS_366__.RAST.CDS.3393)) | -
FRD3: fumarate reductase | 2-Demethylmenaquinol 8 + Fumarate -> 2-Demethylmenaquinone 8 + Succinate | cytoplasm | 1.3.99.1 | Proteus_vulgaris_FDAARGOS_366__.RAST.CDS.388 or Proteus_vulgaris_FDAARGOS_366__.RAST.CDS.3393 or (Proteus_vulgaris_FDAARGOS_366__.RAST.CDS.3395 and Proteus_vulgaris_FDAARGOS_366__.RAST.CDS.391 and unknown genes and Proteus_vulgaris_FDAARGOS_366__.RAST.CDS.3394 and Proteus_vulgaris_FDAARGOS_366__.RAST.CDS.390) or ((Proteus_vulgaris_FDAARGOS_366__.RAST.CDS.3393 or Proteus_vulgaris_FDAARGOS_366__.RAST.CDS.388) and (Proteus_vulgaris_FDAARGOS_366__.RAST.CDS.389 or Proteus_vulgaris_FDAARGOS_366__.RAST.CDS.3392)) | -
SUCOAS: succinyl-CoA synthetase (ADP-forming) | ATP + Coenzyme A + Succinate <-> ADP + hydrogenphosphate + Succinyl-CoA | cytoplasm | 6.2.1.5 | Proteus_vulgaris_FDAARGOS_366__.RAST.CDS.3388 and Proteus_vulgaris_FDAARGOS_366__.RAST.CDS.3389 | -
r0556ci: succinyl-CoA:enzyme N6-(dihydrolipoyl)lysine S-succinyltransferase, irreversible | dihydrolipoamide + Succinyl-CoA -> S-Succinyldihydrolipoamide + Coenzyme A | cytoplasm | - | Proteus_vulgaris_FDAARGOS_366__.RAST.CDS.3390 | -
3CARLPDH: 3-Carboxy-1-hydroxypropyl-ThPP:lipoamide | 3-Carboxy-1-hydroxypropyl-ThPP + lipoamide <-> S-Succinyldihydrolipoamide + Thiamine diphosphate | cytoplasm | 1.2.4.2 | Proteus_vulgaris_FDAARGOS_366__.RAST.CDS.3391 | -
r0163c: 2-oxoglutarate dehydrogenase | 2-Oxoglutarate + proton + Thiamine diphosphate -> 3-Carboxy-1-hydroxypropyl-ThPP + Carbon dioxide | cytoplasm | 1.2.4.2 | Proteus_vulgaris_FDAARGOS_366__.RAST.CDS.3391 | -
FRD7: fumarate reductase | Fumarate + Ubiquinol-8 -> Ubiquinone-8 + Succinate | cytoplasm | 1.3.99.1 | - | -
FUM: Fumarase | Fumarate + Water <-> L-malate | cytoplasm | 4.2.1.2 | Proteus_vulgaris_FDAARGOS_366__.RAST.CDS.2606 | -
MDH: Malate Dehydrogenase | L-malate + Nicotinamide adenine dinucleotide <-> proton + Nicotinamide adenine dinucleotide - reduced + Oxaloacetate | cytoplasm | 1.1.1.299, 1.1.1.37 | Proteus_vulgaris_FDAARGOS_366__.RAST.CDS.544 | -
OAASr: Oxaloacetate synthase, reversible | Citrate + Coenzyme A + proton <-> Acetyl-CoA + Water + Oxaloacetate | cytoplasm | 2.3.3.1, 2.3.3.3, 4.1.3.7 | Proteus_vulgaris_FDAARGOS_366__.RAST.CDS.3396 | -
PPCK: phosphoenolpyruvate carboxykinase | ATP + Oxaloacetate -> ADP + Carbon dioxide + Phosphoenolpyruvate | cytoplasm | 4.1.1.49 | Proteus_vulgaris_FDAARGOS_366__.RAST.CDS.887 | -
ME1: malic enzyme (NAD) | L-malate + Nicotinamide adenine dinucleotide -> Carbon dioxide + Nicotinamide adenine dinucleotide - reduced + Pyruvate | cytoplasm | 1.1.1.38 | Proteus_vulgaris_FDAARGOS_366__.RAST.CDS.3306 | -
SUCD4: succinate dehyrdogenase | Flavin adenine dinucleotide reduced + Ubiquinone-8 <-> Flavin adenine dinucleotide oxidized + Ubiquinol-8 | cytoplasm | 1.3.99.1 | ((Proteus_vulgaris_FDAARGOS_366__.RAST.CDS.3392 or Proteus_vulgaris_FDAARGOS_366__.RAST.CDS.389) and (Proteus_vulgaris_FDAARGOS_366__.RAST.CDS.3393 or Proteus_vulgaris_FDAARGOS_366__.RAST.CDS.388)) or Proteus_vulgaris_FDAARGOS_366__.RAST.CDS.3395 or Proteus_vulgaris_FDAARGOS_366__.RAST.CDS.3394 | -